A KEGG organism pathway
Organism: Spiroplasma chinense (Prokaryotes > Bacteria > Mycoplasmatota > Spiroplasma)
The steps and any description are KEGG's general ones. This genome's genes are matched to them by orthology.

Reactions:
- 1-Hydroxymethylnaphthalene => 1-Naphthaldehyde. 1-Hydroxymethylnaphthalene + NAD+ <=> 1-Naphthaldehyde + NADH + H+ (R06917, EC 1.1.1.1). Catalysed by acetaldehyde dehydrogenase / alcohol dehydrogenase: adhE (SCHIN_v1c10620).
- (2-Naphthyl)methanol => 2-Naphthaldehyde. (2-Naphthyl)methanol + NAD+ <=> 2-Naphthaldehyde + NADH + H+ (R06927, EC 1.1.1.1). Catalysed by acetaldehyde dehydrogenase / alcohol dehydrogenase: adhE.

Name of this pathway: Naphthalene degradation - Spiroplasma chinense
KEGG pathway schi00626
Class: Metabolism > Xenobiotics biodegradation and metabolism
